# Coenzyme metabolism > thiamine pyrophosphate biosynthesis > thiazole biosynthesis > biosynthetic protein (Thi4)

Organism: Eucalyptus grandis
Source: MapMan bin assignment (PLAZA 5.0)

Genes assigned to this bin (2):
- Eucgr.E04118
- LOC104450213 (thiamine thiazole synthase 1, chloroplastic)

Identifier: 7.2.2.1
Parent bin: Coenzyme metabolism > thiamine pyrophosphate biosynthesis > thiazole biosynthesis
